Organism: Fusarium graminearum PH-1. Proteins placed by automatic annotation (unreviewed entries).

Sub-pathway: L-alpha-aminoadipate from 2-oxoglutarate
Step 1 of 5: homocitrate synthase (EC 2.3.3.14). Genes: FGRAMPH1_01T14207 (A0A1C3YN04)
  acetyl-CoA + 2-oxoglutarate + H2O = (2R)-homocitrate + CoA + H(+) [RHEA:12929]

Sub-pathway: L-lysine from L-alpha-aminoadipate (fungal route)
Step 1 of 3: L-2-aminoadipate reductase (EC 1.2.1.95); L-aminoadipate-semialdehyde dehydrogenase (EC 1.2.1.31). Genes: FGRAMPH1_01T19349 (A0A1C3YJZ1)
  (S)-2-amino-6-oxohexanoate + AMP + diphosphate + NADP(+) = L-2-aminoadipate + NADPH + ATP + H(+) [RHEA:46936]
  (S)-2-amino-6-oxohexanoate + NAD(+) + H2O = L-2-aminoadipate + NADH + 2 H(+) [RHEA:12308]
  (S)-2-amino-6-oxohexanoate + NADP(+) + H2O = L-2-aminoadipate + NADPH + 2 H(+) [RHEA:12304]
Step 3 of 3: saccharopine dehydrogenase (NAD(+), L-lysine-forming) (EC 1.5.1.7). Genes: FGRAMPH1_01T20817 (I1S2D5)
  L-saccharopine + NAD(+) + H2O = L-lysine + 2-oxoglutarate + NADH + H(+) [RHEA:12440]

Pathway: L-lysine biosynthesis via AAA pathway (amino-acid biosynthesis) in Fusarium graminearum PH-1.
